Pyrimidine biosynthesis in Polaromonas JS666

Genome GCF_000013865.1 (Betaproteobacteria); 10 of 10 orthologous groups present.

- PyrB, Asparta (COG0540; Hte carbamoyltransferase, catalytic subunit): BPRO_RS05655 (WP_011482097.1, 320 aa)
- PyrC, Dihydroorotase (COG0418; EC 3.5.2.3): BPRO_RS05060 (WP_011481979.1, 355 aa)
  (S)-dihydroorotate + H2O = N-carbamoyl-L-aspartate + H(+)
- AllB, Dihydroorotase (COG0044; EC 3.5.2.3): BPRO_RS02700 (WP_011481514.1, 478 aa), BPRO_RS03360 (WP_011481647.1, 469 aa), BPRO_RS05660 (WP_041388434.1, 432 aa)
  (S)-dihydroorotate + H2O = N-carbamoyl-L-aspartate + H(+)
- PyrD, Dihydroorotate dehydrogenase (COG0167; EC 1.3.5.2): BPRO_RS14230 (WP_011483771.1, 350 aa)
  (S)-dihydroorotate + a quinone = orotate + a quinol
- PyrE, Orotate phosphoribosyltransferase (COG0461; EC 2.4.2.10): BPRO_RS01090 (WP_011481191.1, 251 aa)
  orotidine 5'-phosphate + diphosphate = orotate + 5-phospho-alpha-D-ribose 1-diphosphate
- PyrF, Orotidine-5'-phosphate decarboxylase (COG0284; EC 4.1.1.23): BPRO_RS23095 (WP_198140963.1, 276 aa)
  orotidine 5'-phosphate + H(+) = UMP + CO2
- Adk, Adenylate kinase (COG0563; EC 2.7.4.3): BPRO_RS14705 (WP_011483864.1, 218 aa)
  AMP + ATP = 2 ADP
- PyrH, Uridylate kinase (COG0528; EC 2.7.4.22): BPRO_RS13380 (WP_011483607.1, 236 aa)
  UMP + ATP = UDP + ADP
- Ndk, Nucleoside diphosphate kinase (COG0105; EC 2.7.4.6): BPRO_RS12970 (WP_011483526.1, 141 aa)
  (1) a ribonucleoside 5'-diphosphate + ATP = a ribonucleoside 5'-triphosphate + ADP. (2) a 2'-deoxyribonucleoside 5'-diphosphate + ATP = a 2'-deoxyribonucleoside 5'-triphosphate + ADP
- PyrG, CTP synthase (UTP-ammonia lyase) (COG0504; EC 6.3.4.2): BPRO_RS15895 (WP_011484090.1, 563 aa)
  UTP + L-glutamine + ATP + H2O = CTP + L-glutamate + ADP + phosphate + 2 H(+)
